One subsystem of AGORA2 Actinomyces urogenitalis DSM 15434, a genome-scale metabolic model of Actinomyces urogenitalis DSM 15434, version 2.01: 21 reactions and 22 genes.

reaction | equation | compartment | EC | gene rule | PMID
Deoxyribokinase | ATP + 2-deoxy-D-ribose → 2-deoxy-D-ribose 5-phosphate(2-) + ADP + H+ | cytosol | 2.7.1.15 | g.1979.peg.1112 | -
2-Deoxy-D-ribose-5-phosphate acetaldehyde-lyase | 2-deoxy-D-ribose 5-phosphate(2-) ⇌ Acetaldehyde + Glyceraldehyde 3-phosphate | cytosol | 4.1.2.4 | g.1979.peg.2100 | -
2-dehydro-3-deoxy-D-gluconate-6-phosphate | 2-Dehydro-3-deoxy-D-gluconate 6-phosphate ⇌ Glyceraldehyde 3-phosphate + Pyruvate | cytosol | 4.1.2.14 | 525246.3.105_1.peg or 525246.3.503_1.peg | -
Transaldolase | Glyceraldehyde 3-phosphate + Sedoheptulose 7-phosphate ⇌ D-Erythrose 4-phosphate + D-Fructose 6-phosphate | cytosol | 2.2.1.2 | 525246.3.792_41.peg | -
Sedoheptulose 1,7-bisphosphate D-glyceraldehyde-3-phosphate-lyase | Sedoheptulose 1,7-bisphosphate ⇌ Dihydroxyacetone phosphate + D-Erythrose 4-phosphate | cytosol | 4.1.2.13 | g.1979.peg.1350 | -
Transketolase | D-Erythrose 4-phosphate + D-xylulose 5-phosphate(2-) ⇌ D-Fructose 6-phosphate + Glyceraldehyde 3-phosphate | cytosol | 2.2.1.1 | 525246.3.112_43.peg or 525246.3.113_44.peg or 525246.3.629_42.peg | -
Transketolase | alpha-D-Ribose 5-phosphate + D-xylulose 5-phosphate(2-) ⇌ Glyceraldehyde 3-phosphate + Sedoheptulose 7-phosphate | cytosol | 2.2.1.1 | 525246.3.112_43.peg or 525246.3.113_44.peg or 525246.3.629_42.peg | -
ATPSedoheptulose 7-phosphate 1-phosphotransferase | ATP + Sedoheptulose 7-phosphate → ADP + H+ + Sedoheptulose 1,7-bisphosphate | cytosol | 2.7.1.11 | g.1979.peg.292 or g.1979.peg.56 | -
beta-D-Glucose-6-phosphateNADP+ 1-oxoreductase | beta-D-glucose 6-phosphate + NADP+ ⇌ 6-phospho-D-glucono-1,5-lactone + H+ + NADPH | cytosol | 1.1.1.49 | 525246.3.1766_46.peg | -
glucose 6-phosphate dehydrogenase | D-Glucose 6-phosphate + NADP+ → 6-phospho-D-glucono-1,5-lactone + H+ + NADPH | cytosol | - | 525246.3.1766_46.peg | -
gluconokinase | ATP + D-gluconate → 6-Phospho-D-gluconate + ADP + H+ | cytosol | 2.7.1.12 | g.1979.peg.1706 or g.1979.peg.1706 | -
6-phosphogluconate dehydratase | 6-Phospho-D-gluconate → 2-Dehydro-3-deoxy-D-gluconate 6-phosphate + H2O | cytosol | 4.2.1.12 | 525246.3.504_2.peg | -
Phosphogluconate Dehydrogenase | 6-Phospho-D-gluconate + NADP+ → CO2 + NADPH + D-ribulose 5-phosphate(2-) | cytosol | 1.1.1.351, 1.1.1.44 | 525246.3.1767_18.peg | -
Ribulose 5-Phosphate 3-Epimerase | D-ribulose 5-phosphate(2-) ⇌ D-xylulose 5-phosphate(2-) | cytosol | 5.1.3.1 | g.1979.peg.162 or g.1979.peg.594 | -
Ribose-5-Phosphate Isomerase | alpha-D-Ribose 5-phosphate ⇌ D-ribulose 5-phosphate(2-) | cytosol | 5.3.1.6 | 525246.3.929_40.peg | -
Ribokinase | ATP + D-ribose → ADP + H+ + alpha-D-Ribose 5-phosphate | cytosol | 2.7.1.15 | g.1979.peg.1112 | -
Phosphoribosylpyrophosphate Synthetase | ATP + alpha-D-Ribose 5-phosphate ⇌ AMP + H+ + 5-Phospho-alpha-D-ribose 1-diphosphate | cytosol | 2.7.6.1 | g.1979.peg.753 | -
D-Ribulokinase | ATP + D-ribulose → ADP + H+ + D-ribulose 5-phosphate(2-) | cytosol | 2.7.1.47 | g.1979.peg.299 | -
L-ribulokinase (L-ribulose) | ATP + L-Ribulose → ADP + H+ + L-Ribulose 5-phosphate | cytosol | 2.7.1.16 | g.1979.peg.299 | -
Xylitol Dehydrogenase (D-Xyulose-Forming) | NAD+ + xylitol ⇌ H+ + NADH + D-xylulose | cytosol | 1.1.1.9 | g.1979.peg.1484 | -
Xylulokinase | ATP + D-xylulose → ADP + H+ + D-xylulose 5-phosphate(2-) | cytosol | 2.7.1.17 | g.1979.peg.1251 | -

Subsystem: Pentose phosphate pathway